Organism: Treponema peruense. Proteins placed by automatic annotation (unreviewed entries).

Sub-pathway: D-glyceraldehyde 3-phosphate and acetaldehyde from 2-deoxy-alpha-D-ribose 1-phosphate
Step 2 of 2: deoxyribose-phosphate aldolase (EC 4.1.2.4). Genes: deoC (IWA51_08035, A0A7T3RBX7)
  2-deoxy-D-ribose 5-phosphate = D-glyceraldehyde 3-phosphate + acetaldehyde [RHEA:12821]

Pathway: 2-deoxy-D-ribose 1-phosphate degradation (carbohydrate degradation) in Treponema peruense.
